# Basal transcription factors - Nanobdella aerobiophila
KEGG pathway naer03022
Organism: Nanobdella aerobiophila (Prokaryotes > Archaea > Nanobdellota > Nanobdella)
Genes are placed on KEGG's reference pathway by orthology. The organism may not use every step.
Only part of this genome's gene assignments is listed here.
Class: Genetic Information Processing > Transcription

Genes
MJ1_0092: transcription initiation factor TFIIB [K03124]
